# Fatty acid biosynthesis - Buttiauxella sp. 3AFRM03
KEGG pathway buf00061
Organism: Buttiauxella sp. 3AFRM03 (Prokaryotes > Bacteria > Enterobacteria > Buttiauxella)
The steps and any description are KEGG's general ones. This genome's genes are matched to them by orthology.
Class: Metabolism > Lipid metabolism

Fatty acid biosynthesis, elongation (module M00083, complete in this genome):
(1) Acetyl-[acyl-carrier protein] + Malonyl-[acyl-carrier protein] => Acetoacetyl-[acp]. Acetyl-[acyl-carrier protein] + Malonyl-[acyl-carrier protein] <=> Acetoacetyl-[acp] + CO2 + Acyl-carrier protein (R04355, EC 2.3.1.179, 2.3.1.41). Catalysed by 3-oxoacyl-[acyl-carrier-protein] synthase I: D8682_06960, D8682_22390; 3-oxoacyl-[acyl-carrier-protein] synthase II: D8682_06545, D8682_06945.
(2) Acetoacetyl-[acp] <=> (3R)-3-Hydroxybutanoyl-[acyl-carrier protein]. (3R)-3-Hydroxybutanoyl-[acyl-carrier protein] + NADP+ <=> Acetoacetyl-[acp] + NADPH + H+ (R04533, EC 1.1.1.100). Catalysed by 3-oxoacyl-[acyl-carrier protein] reductase: fabG (D8682_06555), fabG (D8682_06950), D8682_22165.
(3) (3R)-3-Hydroxybutanoyl-[acyl-carrier protein] <=> But-2-enoyl-[acyl-carrier protein]. (3R)-3-Hydroxybutanoyl-[acyl-carrier protein] <=> But-2-enoyl-[acyl-carrier protein] + H2O (R04428, EC 4.2.1.59). Catalysed by 3-hydroxyacyl-[acyl-carrier protein] dehydratase / trans-2-decenoyl-[acyl-carrier protein] isomerase: D8682_07410; 3-hydroxyacyl-[acyl-carrier-protein] dehydratase: fabZ (D8682_11070).
(4) But-2-enoyl-[acyl-carrier protein] <=> Butyryl-[acp]. Butyryl-[acp] + NAD+ <=> But-2-enoyl-[acyl-carrier protein] + NADH + H+ (R04429, EC 1.3.1.9). Catalysed by enoyl-[acyl-carrier protein] reductase I: fabI (D8682_03625). Alternatively: Butyryl-[acp] + NADP+ <=> But-2-enoyl-[acyl-carrier protein] + NADPH + H+ (R04430, EC 1.3.1.10). Catalysed by enoyl-[acyl-carrier protein] reductase I: fabI.
(5) Butyryl-[acp] + Malonyl-[acyl-carrier protein] => 3-Oxohexanoyl-[acp]. Butyryl-[acp] + Malonyl-[acyl-carrier protein] <=> 3-Oxohexanoyl-[acp] + CO2 + Acyl-carrier protein (R04952, EC 2.3.1.179, 2.3.1.41). Catalysed by 3-oxoacyl-[acyl-carrier-protein] synthase I: D8682_06960, D8682_22390; 3-oxoacyl-[acyl-carrier-protein] synthase II: D8682_06545, D8682_06945.
(6) 3-Oxohexanoyl-[acp] <=> (3R)-3-Hydroxyhexanoyl-[acyl-carrier protein]. (3R)-3-Hydroxyhexanoyl-[acyl-carrier protein] + NADP+ <=> 3-Oxohexanoyl-[acp] + NADPH + H+ (R04953, EC 1.1.1.100). Catalysed by 3-oxoacyl-[acyl-carrier protein] reductase: fabG, D8682_22165.
(7) (3R)-3-Hydroxyhexanoyl-[acyl-carrier protein] <=> trans-Hex-2-enoyl-[acp]. (3R)-3-Hydroxyhexanoyl-[acyl-carrier protein] <=> trans-Hex-2-enoyl-[acp] + H2O (R04954, EC 4.2.1.59). Catalysed by 3-hydroxyacyl-[acyl-carrier protein] dehydratase / trans-2-decenoyl-[acyl-carrier protein] isomerase: D8682_07410; 3-hydroxyacyl-[acyl-carrier-protein] dehydratase: fabZ.
(8) trans-Hex-2-enoyl-[acp] <=> Hexanoyl-[acp]. Hexanoyl-[acp] + NAD+ <=> trans-Hex-2-enoyl-[acp] + NADH + H+ (R04955, EC 1.3.1.9). Catalysed by enoyl-[acyl-carrier protein] reductase I: fabI. Alternatively: Hexanoyl-[acp] + NADP+ <=> trans-Hex-2-enoyl-[acp] + NADPH + H+ (R04956, EC 1.3.1.10). Catalysed by enoyl-[acyl-carrier protein] reductase I: fabI.
(9) Hexanoyl-[acp] + Malonyl-[acyl-carrier protein] => 3-Oxooctanoyl-[acp]. Hexanoyl-[acp] + Malonyl-[acyl-carrier protein] <=> 3-Oxooctanoyl-[acp] + CO2 + Acyl-carrier protein (R04957, EC 2.3.1.179, 2.3.1.41). Catalysed by 3-oxoacyl-[acyl-carrier-protein] synthase I: D8682_06960, D8682_22390; 3-oxoacyl-[acyl-carrier-protein] synthase II: D8682_06545, D8682_06945.
(10) 3-Oxooctanoyl-[acp] <=> (3R)-3-Hydroxyoctanoyl-[acyl-carrier protein]. (3R)-3-Hydroxyoctanoyl-[acyl-carrier protein] + NADP+ <=> 3-Oxooctanoyl-[acp] + NADPH + H+ (R04536, EC 1.1.1.100). Catalysed by 3-oxoacyl-[acyl-carrier protein] reductase: fabG, D8682_22165.
(11) (3R)-3-Hydroxyoctanoyl-[acyl-carrier protein] <=> trans-Oct-2-enoyl-[acp]. (3R)-3-Hydroxyoctanoyl-[acyl-carrier protein] <=> trans-Oct-2-enoyl-[acp] + H2O (R04537, EC 4.2.1.59). Catalysed by 3-hydroxyacyl-[acyl-carrier protein] dehydratase / trans-2-decenoyl-[acyl-carrier protein] isomerase: D8682_07410; 3-hydroxyacyl-[acyl-carrier-protein] dehydratase: fabZ.
(12) trans-Oct-2-enoyl-[acp] <=> Octanoyl-[acp]. Octanoyl-[acp] + NAD+ <=> trans-Oct-2-enoyl-[acp] + NADH + H+ (R04958, EC 1.3.1.9). Catalysed by enoyl-[acyl-carrier protein] reductase I: fabI. Alternatively: Octanoyl-[acp] + NADP+ <=> trans-Oct-2-enoyl-[acp] + NADPH + H+ (R04959, EC 1.3.1.10). Catalysed by enoyl-[acyl-carrier protein] reductase I: fabI.
(13) Octanoyl-[acp] + Malonyl-[acyl-carrier protein] => 3-Oxodecanoyl-[acp]. Octanoyl-[acp] + Malonyl-[acyl-carrier protein] <=> 3-Oxodecanoyl-[acp] + CO2 + Acyl-carrier protein (R04960, EC 2.3.1.179, 2.3.1.41). Catalysed by 3-oxoacyl-[acyl-carrier-protein] synthase I: D8682_06960, D8682_22390; 3-oxoacyl-[acyl-carrier-protein] synthase II: D8682_06545, D8682_06945.
(14) 3-Oxodecanoyl-[acp] <=> (3R)-3-Hydroxydecanoyl-[acyl-carrier protein]. (3R)-3-Hydroxydecanoyl-[acyl-carrier protein] + NADP+ <=> 3-Oxodecanoyl-[acp] + NADPH (R04534, EC 1.1.1.100). Catalysed by 3-oxoacyl-[acyl-carrier protein] reductase: fabG, D8682_22165.
(15) (3R)-3-Hydroxydecanoyl-[acyl-carrier protein] <=> trans-Dec-2-enoyl-[acp]. (3R)-3-Hydroxydecanoyl-[acyl-carrier protein] <=> trans-Dec-2-enoyl-[acp] + H2O (R04535, EC 4.2.1.59). Catalysed by 3-hydroxyacyl-[acyl-carrier protein] dehydratase / trans-2-decenoyl-[acyl-carrier protein] isomerase: D8682_07410; 3-hydroxyacyl-[acyl-carrier-protein] dehydratase: fabZ.
(16) trans-Dec-2-enoyl-[acp] <=> Decanoyl-[acp]. Decanoyl-[acp] + NAD+ <=> trans-Dec-2-enoyl-[acp] + NADH + H+ (R04961, EC 1.3.1.9). Catalysed by enoyl-[acyl-carrier protein] reductase I: fabI. Alternatively: Decanoyl-[acp] + NADP+ <=> trans-Dec-2-enoyl-[acp] + NADPH + H+ (R04962, EC 1.3.1.10). Catalysed by enoyl-[acyl-carrier protein] reductase I: fabI.
(17) Decanoyl-[acp] + Malonyl-[acyl-carrier protein] => 3-Oxododecanoyl-[acp]. Decanoyl-[acp] + Malonyl-[acyl-carrier protein] <=> 3-Oxododecanoyl-[acp] + CO2 + Acyl-carrier protein (R04963, EC 2.3.1.179, 2.3.1.41). Catalysed by 3-oxoacyl-[acyl-carrier-protein] synthase I: D8682_06960, D8682_22390; 3-oxoacyl-[acyl-carrier-protein] synthase II: D8682_06545, D8682_06945.
(18) 3-Oxododecanoyl-[acp] <=> (3R)-3-Hydroxydodecanoyl-[acyl-carrier protein]. (3R)-3-Hydroxydodecanoyl-[acyl-carrier protein] + NADP+ <=> 3-Oxododecanoyl-[acp] + NADPH + H+ (R04964, EC 1.1.1.100). Catalysed by 3-oxoacyl-[acyl-carrier protein] reductase: fabG, D8682_22165.
(19) (3R)-3-Hydroxydodecanoyl-[acyl-carrier protein] <=> trans-Dodec-2-enoyl-[acp]. (3R)-3-Hydroxydodecanoyl-[acyl-carrier protein] <=> trans-Dodec-2-enoyl-[acp] + H2O (R04965, EC 4.2.1.59). Catalysed by 3-hydroxyacyl-[acyl-carrier protein] dehydratase / trans-2-decenoyl-[acyl-carrier protein] isomerase: D8682_07410; 3-hydroxyacyl-[acyl-carrier-protein] dehydratase: fabZ.
(20) trans-Dodec-2-enoyl-[acp] <=> Dodecanoyl-[acyl-carrier protein]. Dodecanoyl-[acyl-carrier protein] + NAD+ <=> trans-Dodec-2-enoyl-[acp] + NADH + H+ (R04724, EC 1.3.1.9). Catalysed by enoyl-[acyl-carrier protein] reductase I: fabI. Alternatively: Dodecanoyl-[acyl-carrier protein] + NADP+ <=> trans-Dodec-2-enoyl-[acp] + NADPH + H+ (R04725, EC 1.3.1.10). Catalysed by enoyl-[acyl-carrier protein] reductase I: fabI.
(21) Dodecanoyl-[acyl-carrier protein] + Malonyl-[acyl-carrier protein] => 3-Oxotetradecanoyl-[acp]. Dodecanoyl-[acyl-carrier protein] + Malonyl-[acyl-carrier protein] <=> 3-Oxotetradecanoyl-[acp] + CO2 + Acyl-carrier protein (R04726, EC 2.3.1.179, 2.3.1.41). Catalysed by 3-oxoacyl-[acyl-carrier-protein] synthase I: D8682_06960, D8682_22390; 3-oxoacyl-[acyl-carrier-protein] synthase II: D8682_06545, D8682_06945.
(22) 3-Oxotetradecanoyl-[acp] <=> (3R)-3-Hydroxytetradecanoyl-[acyl-carrier protein]. (3R)-3-Hydroxytetradecanoyl-[acyl-carrier protein] + NADP+ <=> 3-Oxotetradecanoyl-[acp] + NADPH + H+ (R04566, EC 1.1.1.100). Catalysed by 3-oxoacyl-[acyl-carrier protein] reductase: fabG, D8682_22165.
(23) (3R)-3-Hydroxytetradecanoyl-[acyl-carrier protein] <=> trans-Tetradec-2-enoyl-[acp]. (3R)-3-Hydroxytetradecanoyl-[acyl-carrier protein] <=> trans-Tetradec-2-enoyl-[acp] + H2O (R04568, EC 4.2.1.59). Catalysed by 3-hydroxyacyl-[acyl-carrier protein] dehydratase / trans-2-decenoyl-[acyl-carrier protein] isomerase: D8682_07410; 3-hydroxyacyl-[acyl-carrier-protein] dehydratase: fabZ.
(24) trans-Tetradec-2-enoyl-[acp] <=> Tetradecanoyl-[acp]. Tetradecanoyl-[acp] + NAD+ <=> trans-Tetradec-2-enoyl-[acp] + NADH + H+ (R04966, EC 1.3.1.9). Catalysed by enoyl-[acyl-carrier protein] reductase I: fabI. Alternatively: Tetradecanoyl-[acp] + NADP+ <=> trans-Tetradec-2-enoyl-[acp] + NADPH + H+ (R04967, EC 1.3.1.10). Catalysed by enoyl-[acyl-carrier protein] reductase I: fabI.
(25) Tetradecanoyl-[acp] + Malonyl-[acyl-carrier protein] => 3-Oxohexadecanoyl-[acp]. Tetradecanoyl-[acp] + Malonyl-[acyl-carrier protein] <=> 3-Oxohexadecanoyl-[acp] + CO2 + Acyl-carrier protein (R04968, EC 2.3.1.179, 2.3.1.41). Catalysed by 3-oxoacyl-[acyl-carrier-protein] synthase I: D8682_06960, D8682_22390; 3-oxoacyl-[acyl-carrier-protein] synthase II: D8682_06545, D8682_06945.
(26) 3-Oxohexadecanoyl-[acp] <=> (3R)-3-Hydroxypalmitoyl-[acyl-carrier protein]. (3R)-3-Hydroxypalmitoyl-[acyl-carrier protein] + NADP+ <=> 3-Oxohexadecanoyl-[acp] + NADPH + H+ (R04543, EC 1.1.1.100). Catalysed by 3-oxoacyl-[acyl-carrier protein] reductase: fabG, D8682_22165.
(27) (3R)-3-Hydroxypalmitoyl-[acyl-carrier protein] <=> trans-Hexadec-2-enoyl-[acp]. (3R)-3-Hydroxypalmitoyl-[acyl-carrier protein] <=> trans-Hexadec-2-enoyl-[acp] + H2O (R04544, EC 4.2.1.59). Catalysed by 3-hydroxyacyl-[acyl-carrier protein] dehydratase / trans-2-decenoyl-[acyl-carrier protein] isomerase: D8682_07410; 3-hydroxyacyl-[acyl-carrier-protein] dehydratase: fabZ.
(28) trans-Hexadec-2-enoyl-[acp] <=> Hexadecanoyl-[acp]. Hexadecanoyl-[acp] + NAD+ <=> trans-Hexadec-2-enoyl-[acp] + NADH + H+ (R04969, EC 1.3.1.9). Catalysed by enoyl-[acyl-carrier protein] reductase I: fabI. Alternatively: Hexadecanoyl-[acp] + NADP+ <=> trans-Hexadec-2-enoyl-[acp] + NADPH + H+ (R04970, EC 1.3.1.10). Catalysed by enoyl-[acyl-carrier protein] reductase I: fabI.

Fatty acid biosynthesis, initiation (module M00082, complete in this genome):
(1) Acetyl-CoA <=> Malonyl-CoA. ATP + Acetyl-CoA + HCO3- <=> ADP + Orthophosphate + Malonyl-CoA (R00742, EC 6.4.1.2). Catalysed by acetyl-CoA carboxylase, biotin carboxylase subunit: accC (D8682_17755); acetyl-CoA carboxylase carboxyl transferase subunit alpha: accA (D8682_11045); acetyl-CoA carboxylase carboxyl transferase subunit beta: accD (D8682_22470); acetyl-CoA carboxylase biotin carboxyl carrier protein: D8682_17760; acetyl-CoA/propionyl-CoA/long-chain acyl-CoA carboxylase, biotin carboxylase, biotin carboxyl carrier protein: D8682_20720.
(2) Malonyl-CoA => Malonyl-[acyl-carrier protein]. Malonyl-CoA + Acyl-carrier protein <=> CoA + Malonyl-[acyl-carrier protein] (R01626, EC 2.3.1.39). Catalysed by [acyl-carrier-protein] S-malonyltransferase: fabD (D8682_06560).
(3) From the substrate of step 1: Acetyl-CoA => Acetyl-[acyl-carrier protein]. Reaction R01624. No gene is listed for this step.
(4) Acetyl-[acyl-carrier protein] + Malonyl-[acyl-carrier protein] => Acetoacetyl-[acp]. Reaction R04355 (D8682_06960, D8682_22390, D8682_06545, D8682_06945), as in step 1 of module M00083.
- Alternative to steps 3-4: Acetyl-CoA + Malonyl-[acyl-carrier protein] => Acetoacetyl-[acp]. Acetyl-CoA + Malonyl-[acyl-carrier protein] <=> Acetoacetyl-[acp] + CoA + CO2 (R10707, EC 2.3.1.180). Catalysed by 3-oxoacyl-[acyl-carrier-protein] synthase III: D8682_06565.

Further reactions:
- Hexadecanoic acid => Palmitoyl-CoA. ATP + Hexadecanoic acid + CoA <=> AMP + Palmitoyl-CoA + Diphosphate (R01280, EC 6.2.1.3). Catalysed by long-chain-fatty-acid---CoA ligase: fadD (D8682_04445).
- Acyl-[acyl-carrier protein] + Malonyl-[acyl-carrier protein] => 3-Oxoacyl-[acyl-carrier protein]. Acyl-[acyl-carrier protein] + Malonyl-[acyl-carrier protein] <=> 3-Oxoacyl-[acyl-carrier protein] + CO2 + Acyl-carrier protein (R02768, EC 2.3.1.179, 2.3.1.41). Catalysed by 3-oxoacyl-[acyl-carrier-protein] synthase I: D8682_06960, D8682_22390; 3-oxoacyl-[acyl-carrier-protein] synthase II: D8682_06545, D8682_06945.
- 3-Oxoacyl-[acyl-carrier protein] <=> (3R)-3-Hydroxyacyl-[acyl-carrier protein]. (3R)-3-Hydroxyacyl-[acyl-carrier protein] + NADP+ <=> 3-Oxoacyl-[acyl-carrier protein] + NADPH + H+ (R02767, EC 1.1.1.100). Catalysed by 3-oxoacyl-[acyl-carrier protein] reductase: fabG, D8682_22165.
- (3R)-3-Hydroxyacyl-[acyl-carrier protein] <=> trans-2,3-Dehydroacyl-[acyl-carrier protein]. (3R)-3-Hydroxyacyl-[acyl-carrier protein] <=> trans-2,3-Dehydroacyl-[acyl-carrier protein] + H2O (R10208, EC 4.2.1.59). Catalysed by 3-hydroxyacyl-[acyl-carrier protein] dehydratase / trans-2-decenoyl-[acyl-carrier protein] isomerase: D8682_07410; 3-hydroxyacyl-[acyl-carrier-protein] dehydratase: fabZ.
- trans-2,3-Dehydroacyl-[acyl-carrier protein] <=> Acyl-[acyl-carrier protein]. Acyl-[acyl-carrier protein] + NAD+ <=> trans-2,3-Dehydroacyl-[acyl-carrier protein] + NADH + H+ (R01403, EC 1.3.1.9). Catalysed by enoyl-[acyl-carrier protein] reductase I: fabI.
- trans-2,3-Dehydroacyl-[acyl-carrier protein] <=> Acyl-[acyl-carrier protein]. Acyl-[acyl-carrier protein] + NADP+ <=> trans-2,3-Dehydroacyl-[acyl-carrier protein] + NADPH + H+ (R01404, EC 1.3.1.10). Catalysed by enoyl-[acyl-carrier protein] reductase I: fabI.
- Hexadecanoyl-[acp] + Malonyl-[acyl-carrier protein] => 3-Oxostearoyl-[acp]. Hexadecanoyl-[acp] + Malonyl-[acyl-carrier protein] <=> 3-Oxostearoyl-[acp] + Acyl-carrier protein + CO2 (R07762, EC 2.3.1.179, 2.3.1.41). Catalysed by 3-oxoacyl-[acyl-carrier-protein] synthase I: D8682_06960, D8682_22390; 3-oxoacyl-[acyl-carrier-protein] synthase II: D8682_06545, D8682_06945.
- 3-Oxostearoyl-[acp] <=> (3R)-3-Hydroxyoctadecanoyl-[acyl-carrier protein]. 3-Oxostearoyl-[acp] + NADPH + H+ <=> (3R)-3-Hydroxyoctadecanoyl-[acyl-carrier protein] + NADP+ (R07763, EC 1.1.1.100). Catalysed by 3-oxoacyl-[acyl-carrier protein] reductase: fabG, D8682_22165.
- (3R)-3-Hydroxyoctadecanoyl-[acyl-carrier protein] <=> (2E)-Octadecenoyl-[acp]. (3R)-3-Hydroxyoctadecanoyl-[acyl-carrier protein] <=> (2E)-Octadecenoyl-[acp] + H2O (R07764, EC 2.3.1.-, 4.2.1.-). Catalysed by 3-hydroxyacyl-[acyl-carrier-protein] dehydratase: fabZ.
- (2E)-Octadecenoyl-[acp] <=> Octadecanoyl-[acyl-carrier protein]. (2E)-Octadecenoyl-[acp] + NADH + H+ <=> Octadecanoyl-[acyl-carrier protein] + NAD+ (R07765, EC 1.3.1.9). Catalysed by enoyl-[acyl-carrier protein] reductase I: fabI.
- trans-Dec-2-enoyl-[acp] <=> cis-Dec-3-enoyl-[acp] (R07639, EC 5.3.3.14). Catalysed by 3-hydroxyacyl-[acyl-carrier protein] dehydratase / trans-2-decenoyl-[acyl-carrier protein] isomerase: D8682_07410.
- Long-chain fatty acid => Long-chain acyl-CoA. ATP + Long-chain fatty acid + CoA <=> AMP + Diphosphate + Long-chain acyl-CoA (R00390, EC 6.2.1.3). Catalysed by long-chain-fatty-acid---CoA ligase: fadD.

Other genes on the map:
- D8682_06550: acyl carrier protein [K02078]
- D8682_07005: acyl carrier protein [K02078]
- D8682_07010: acyl carrier protein [K02078]

Modules complete in this genome:
- beta-Oxidation, acyl-CoA synthesis (M00086)
- Fatty acid biosynthesis, initiation (M00082)
- Fatty acid biosynthesis, elongation (M00083)
